Organism: Sisymbrium irio
Source: PlantRegMap
Method: promoter motif matches that lie in conserved elements or pass the FunTFBS conservation filter

Targets with a functional binding site (FunTFBS) (7):
676767248, 676746190, 676747588, 676735624, 676735690, 676758336, 676759068

Targets with a motif in a conserved element (54):
676780482 676759308 676769590 676759374 676788226 676721616 676775226 676752456 676758994 676761306 676764640 676768802 676733506 676752452 676753500 676761908 676770070 676749856 676722672 676758446 676772986 676784242 676721018 676742522 676789628
676740650 676758472 676711190 676782268 676774286 676748174 676715002 676730164 676756412 676742902 676749142 676758638 676720570 676728298 676751414 676792746 676789328 676725968 676755368 676726814 676755506 676726618 676727000 676726816 676794152
676739514 676712670 676751050 676715506

Regulon: 676759698 targets
